# Sulfur metabolism - Chelonia mydas (green sea turtle)
KEGG pathway cmy00920
Organism: Chelonia mydas (green sea turtle) (Eukaryotes > Animals > Reptiles > Testudines)
The steps and any description are KEGG's general ones. This genome's genes are matched to them by orthology.
Class: Metabolism > Energy metabolism

Sulfur is an essential element for life and the metabolism of organic sulfur compounds plays an important role in the global sulfur cycle. Sulfur occurs in various oxidation states ranging from +6 in sulfate to -2 in sulfide (H2S). Sulfate reduction can occur in both an energy consuming assimilatory pathway and an energy producing dissimilatory pathway. The assimilatory pathway, which is found in a wide range of organisms, produces reduced sulfur compounds for the biosynthesis of S-containing amino acids and does not lead to direct excretion of sulfide. In the dissimilatory pathway, which is restricted to obligatory anaerobic bacterial and archaeal lineages, sulfate (or sulfur) is the terminal electron acceptor of the respiratory chain producing large quantities of inorganic sulfide. Both pathways start from the activation of sulfate by reaction with ATP to form adenylyl sulfate (APS). In the assimilatory pathway APS is converted to 3'-phosphoadenylyl sulfate (PAPS) and then reduced to sulfite, and sulfite is further reduced to sulfide by the assimilatory sulfite reductase. In the dissimilatory pathway APS is directly reduced to sulfite, and sulfite is further reduced to sulfide by the dissimilatory sulfite reductase. The capacity for oxidation of sulfur is quite widespread among bacteria and archaea, comprising phototrophs and chemolithoautotrophs. The SOX (sulfur-oxidation) system is a well-known sulfur oxidation pathway and is found in both photosynthetic and non-photosynthetic sulfur-oxidizing bacteria. Green sulfur bacteria and purple sulfur bacteria carry out anoxygenic photosynthesis with reduced sulfur compounds such as sulfide and elemental sulfur, as well as thiosulfate (in some species with the SOX system), as the electron donor for photoautotrophic growth. In some chemolithoautotrophic sulfur oxidizers (such as Thiobacillus denitrificans), it has been suggested that dissimilatory sulfur reduction enzymes operate in the reverse direction, forming a sulfur oxidation pathway from sulfite to APS and then to sulfate.

Reactions:
- Sulfate <=> Adenylyl sulfate. ATP + Sulfate <=> Diphosphate + Adenylyl sulfate (R00529, EC 2.7.7.4). Catalysed by 3'-phosphoadenosine 5'-phosphosulfate synthase: PAPSS2 (102945229), PAPSS1 (102948325).
- Adenylyl sulfate => 3'-Phosphoadenylyl sulfate. ATP + Adenylyl sulfate <=> ADP + 3'-Phosphoadenylyl sulfate (R00509, EC 2.7.1.25). Catalysed by 3'-phosphoadenosine 5'-phosphosulfate synthase: PAPSS2, PAPSS1.
- 3'-Phosphoadenylyl sulfate => Adenylyl sulfate. 3'-Phosphoadenylyl sulfate + H2O <=> Adenylyl sulfate + Orthophosphate (R00508, EC 3.1.3.7). Catalysed by 3'(2'), 5'-bisphosphate nucleotidase: BPNT1 (102931623); Golgi-resident PAP phosphatase: BPNT2 (102935218).
- Hydrogen sulfide => S-Sulfanylglutathione. Hydrogen sulfide + Glutathione + Quinone <=> S-Sulfanylglutathione + Hydroquinone (R11929, EC 1.8.5.8). Catalysed by eukaryotic sulfide quinone oxidoreductase: SQOR (102937523).
- S-Sulfanylglutathione => Sulfite. S-Sulfanylglutathione + Oxygen + H2O <=> Glutathione + Sulfite (R08678, EC 1.13.11.18). Catalysed by sulfur dioxygenase: 102932629, ETHE1 (102948016).
- Methanethiol => Hydrogen sulfide. Methanethiol + Oxygen + H2O <=> Hydrogen sulfide + Formaldehyde + Hydrogen peroxide (R01851, EC 1.8.3.4). Catalysed by methanethiol oxidase: SELENBP1 (102932321).
- Thiosulfate => Sulfite. Thiosulfate + Cyanide ion <=> Sulfite + Thiocyanate (R01931, EC 2.8.1.1). Catalysed by thiosulfate/3-mercaptopyruvate sulfurtransferase: MPST (102936957), TST (102937188).
